MapMan bin: RNA processing > ribonuclease activities > RNA-dependent RNase P complex > component RPP14/POP5
Species: Solanum lycopersicum
Database: MapMan bin assignment (PLAZA 5.0)
Identifier: 16.6.3.5
Parent bin: RNA processing > ribonuclease activities > RNA-dependent RNase P complex

Genes assigned to this bin (1):
- Solyc01g006260.4
